Polypeptide chain elongation in Arthrobacter woluwensis

Class: Protein biosynthesis. Proteins placed by automatic annotation (unreviewed entries).

Other members. Genes: efp (SAMN04489745_2232, A0A1H4QAF2)
